Organism: Streptomyces coryli. Proteins placed by automatic annotation (unreviewed entries).

Sub-pathway: acetyl-CoA from acetate
Step 1 of 2: acetate kinase (EC 2.7.2.1). Genes: ackA (G5C51_38945, A0A6G4UCI0)
  acetate + ATP = acetyl phosphate + ADP [RHEA:11352]
Step 2 of 2: phosphate acetyltransferase (EC 2.3.1.8). Genes: pta (G5C51_38940, A0A6G4UCW6)
  acetyl-CoA + phosphate = acetyl phosphate + CoA [RHEA:19521]

Pathway: acetyl-CoA biosynthesis (metabolic intermediate biosynthesis) in Streptomyces coryli.
